Oxidative Phosphorylation in Vibrio natriegens NBRC 15636 = ATCC 14048 = DSM 759
Subsystem of model_VN_M9_vio-o2 (27410/group-assignment-2021-group_1_vibrio_natriegens_2021), a genome-scale metabolic model of Vibrio natriegens NBRC 15636 = ATCC 14048 = DSM 759. It holds 40 reactions and 65 genes.
The model file names no subsystems; reactions are grouped by the subsystem or pathway that their identifiers have in BiGG, VMH, KEGG or MetaCyc, so a group may be only a fragment of its pathway.

1. ATP synthase (four protons for one ATP) (periplasm), EC 3.6.3.14
   ADP [cytosol] + Phosphate [cytosol] + 4 H+ [periplasm] -> ATP [cytosol] + 3 H+ [cytosol] + H2O [cytosol]
   Genes: WP_020335243.1 or (WP_002540812.1 and WP_014233412.1 and WP_014233414.1) or (WP_014233411.1 and WP_014233412.1 and WP_014233413.1 and WP_014233414.1 and WP_014233417.1 and WP_020333565.1) or (WP_014233411.1 and WP_014233412.1 and WP_014233413.1 and WP_014233414.1 and WP_014233416.1 and WP_014233417.1 and WP_020333565.1) or (WP_014233411.1 and WP_014233412.1 and WP_014233413.1 and WP_014233414.1 and WP_014233416.1 and WP_014233417.1 and WP_014233418.1 and WP_020333565.1)

2. Cytochrome c oxidase, synechocystis (2 protons)
   4 H+ [cytosol] + 0.5 O2 [periplasm] + 2 Ferrocytochrome c6 [periplasm] -> 2 H+ [periplasm] + H2O [periplasm] + 2 Ferricytochrome c6 [periplasm]

3. Cytochrome oxidase bd (ubiquinol-8: 2 protons)
   2 H+ [cytosol] + 0.5 O2 [cytosol] + Ubiquinol-8 [cytosol] -> H2O [cytosol] + Ubiquinone-8 [cytosol] + 2 H+ [extracellular space]
   Genes: WP_014231356.1 and WP_020332892.1

4. Cytochrome oxidase bd (ubiquinol-8: 2 protons) (periplasm)
   2 H+ [cytosol] + 0.5 O2 [cytosol] + Ubiquinol-8 [cytosol] -> H2O [cytosol] + Ubiquinone-8 [cytosol] + 2 H+ [periplasm]
   Genes: WP_020332892.1 or (WP_014231356.1 and WP_020332892.1)

5. Cytochrome oxidase bo3 (ubiquinol-8: 2.5 protons)
   2.5 H+ [cytosol] + 0.5 O2 [cytosol] + Ubiquinol-8 [cytosol] -> H2O [cytosol] + Ubiquinone-8 [cytosol] + 2.5 H+ [extracellular space]
   Genes: WP_014234374.1 and WP_014234375.1 and WP_014234376.1 and WP_024372973.1

6. Cytochrome oxidase bo3 (ubiquinol-8: 4 protons) (periplasm)
   4 H+ [cytosol] + 0.5 O2 [cytosol] + Ubiquinol-8 [cytosol] -> H2O [cytosol] + Ubiquinone-8 [cytosol] + 4 H+ [periplasm]
   Genes: WP_014234374.1 or (WP_014234375.1 and WP_024372973.1) or (WP_014234374.1 and WP_014234376.1 and WP_024372973.1) or (WP_014234375.1 and WP_014234376.1 and WP_024372973.1) or (WP_014234374.1 and WP_014234375.1 and WP_014234376.1 and WP_024372973.1)

7. Formate dehydrogenase (quinone-8) (periplasm), EC 1.2.2.1
   2 H+ [cytosol] + Ubiquinone-8 [cytosol] + Formate [periplasm] -> CO2 [cytosol] + Ubiquinol-8 [cytosol] + H+ [periplasm]
   Genes: WP_014231816.1

8. Glycerol-3-phosphate dehydrogenase (ubiquinone-8)
   Glycerol 3-phosphate + Ubiquinone-8 -> Dihydroxyacetone phosphate + Ubiquinol-8  (cytosol)
   Genes: WP_020334320.1

9. Glucose dehydrogenase (ubiquinone-8 as acceptor) (periplasm)
   Ubiquinone-8 [cytosol] + D-Glucose [periplasm] + H2O [periplasm] -> Ubiquinol-8 [cytosol] + D-Gluconate [periplasm] + H+ [periplasm]
   Genes: WP_020335282.1

10. D-lactate dehydrogenase
   D-Lactate + Ubiquinone-8 -> Pyruvate + Ubiquinol-8  (cytosol)
   Genes: WP_020334824.1

11. L-Lactate dehydrogenase (ubiquinone), EC 1.1.2.3
   L-Lactate + Ubiquinone-8 -> Pyruvate + Ubiquinol-8  (cytosol)
   Genes: WP_014234939.1

12. NADH dehydrogenase (ubiquinone-8 )
   H+ + Nicotinamide adenine dinucleotide - reduced + Ubiquinone-8 -> Nicotinamide adenine dinucleotide + Ubiquinol-8  (cytosol)
   Genes: WP_014231278.1 or WP_031779262.1

13. NADPH Quinone Reductase (Ubiquinone-8)
   H+ + Nicotinamide adenine dinucleotide phosphate - reduced + Ubiquinone-8 -> Nicotinamide adenine dinucleotide phosphate + Ubiquinol-8  (cytosol)
   Genes: WP_020333957.1 or WP_152490538.1

14. NAD transhydrogenase, EC 1.6.1.3
   Nicotinamide adenine dinucleotide + Nicotinamide adenine dinucleotide phosphate - reduced -> Nicotinamide adenine dinucleotide - reduced + Nicotinamide adenine dinucleotide phosphate  (cytosol)
   Genes: WP_014233300.1 or (WP_014234219.1 and WP_020334871.1)

15. Nitrite Reductase (NADH), EC 1.7.1.4
   5 H+ + 3 Nicotinamide adenine dinucleotide - reduced + Nitrite -> 2 H2O + 3 Nicotinamide adenine dinucleotide + Ammonium  (cytosol)
   Genes: WP_020333805.1 or WP_020334835.1 or WP_076633424.1 or (WP_014233998.1 and WP_014234175.1) or (WP_014234175.1 and WP_020334835.1)

16. Succinate dehyrdogenase
   Flavin adenine dinucleotide reduced + Ubiquinone-8 -> Flavin adenine dinucleotide oxidized + Ubiquinol-8  (cytosol)
   Genes: WP_014231146.1 and WP_014231147.1 and WP_014231148.1 and WP_014231149.1

17. Tetrathionate Dehydrogenase ubiquinone 8  periplasm
   Ubiquinol-8 [cytosol] + Tetrathionate [periplasm] -> Ubiquinone-8 [cytosol] + 2 H+ [periplasm] + 2 Thiosulfate [periplasm]

18. NAD(P) transhydrogenase, EC 1.6.1.1
   Nicotinamide adenine dinucleotide - reduced [cytosol] + Nicotinamide adenine dinucleotide phosphate [cytosol] + 2 H+ [extracellular space] -> 2 H+ [cytosol] + Nicotinamide adenine dinucleotide [cytosol] + Nicotinamide adenine dinucleotide phosphate - reduced [cytosol]
   Genes: WP_014234219.1 and WP_020334871.1

19. NAD(P) transhydrogenase (periplasm), EC 1.6.1.1
   Nicotinamide adenine dinucleotide - reduced [cytosol] + Nicotinamide adenine dinucleotide phosphate [cytosol] + 2 H+ [periplasm] -> 2 H+ [cytosol] + Nicotinamide adenine dinucleotide [cytosol] + Nicotinamide adenine dinucleotide phosphate - reduced [cytosol]
   Genes: WP_014234219.1 and WP_020334871.1

20. Thioredoxin reductase (NADPH), EC 1.8.1.9
   H+ + Nicotinamide adenine dinucleotide phosphate - reduced + Oxidized thioredoxin -> Nicotinamide adenine dinucleotide phosphate + Reduced thioredoxin  (cytosol)
   Genes: WP_020333015.1 or WP_020334841.1 or WP_020335019.1 or WP_020336073.1 or WP_020336074.1 or WP_020336075.1 or (WP_014233348.1 and WP_020333015.1) or (WP_020333015.1 and WP_020334841.1)

21. CYO1b
   0.5 O2 + 2 Ferrocytochrome c C42H53FeN8O6S2 -> H2O + 2 Ferricytochrome c  (cytosol)
   Genes: (WP_020333285.1 and WP_020333286.1 and WP_020333287.1) or (WP_014231840.1 and WP_020333285.1 and WP_020333286.1 and WP_020333287.1) or (WP_014234644.1 and WP_020335300.1 and WP_020335301.1 and WP_020335302.1)

22. CYO1 KT
   2 H+ [cytosol] + Ubiquinol-8 [cytosol] + 2 Ferricytochrome c [cytosol] -> Ubiquinone-8 [cytosol] + 2 H+ [periplasm] + 2 Ferrocytochrome c C42H53FeN8O6S2 [cytosol]
   Genes: WP_014230783.1 and WP_014230784.1 and WP_014230785.1

23. Cytochrome oxidase bd (menaquinol-8: 2 protons) (periplasm)
   2 H+ [cytosol] + Menaquinol 8 [cytosol] + 0.5 O2 [cytosol] -> H2O [cytosol] + Menaquinone 8 [cytosol] + 2 H+ [periplasm]
   Genes: WP_020336271.1 or (WP_014231356.1 and WP_020332892.1)

24. Formate Dehydrogenase (menaquinone-8) (periplasm), EC 1.2.2.1
   2 H+ [cytosol] + Menaquinone 8 [cytosol] + Formate [periplasm] -> CO2 [cytosol] + Menaquinol 8 [cytosol] + H+ [periplasm]
   Genes: WP_014231816.1

25. Dimethyl sulfoxide reductase (Menaquinol 8)
   Menaquinol 8 [cytosol] + Dimethyl sulfoxide [extracellular space] -> Menaquinone 8 [cytosol] + Dimethyl sulfide [extracellular space] + H2O [extracellular space]
   Genes: WP_020335107.1 and WP_024372614.1

26. L-Lactate dehydrogenase (menaquinone), EC 1.1.2.3
   L-Lactate + Menaquinone 8 -> Menaquinol 8 + Pyruvate  (cytosol)
   Genes: WP_014234939.1

27. Dimethyl sulfoxide reductase (Menaquinol 8) (periplasm)
   Menaquinol 8 [cytosol] + Dimethyl sulfoxide [periplasm] -> Menaquinone 8 [cytosol] + Dimethyl sulfide [periplasm] + H2O [periplasm]
   Genes: WP_020335107.1 or WP_024372614.1 or (WP_020335107.1 and WP_024372614.1)

28. NADH dehydrogenase (menaquinone-8 & 0 protons)
   H+ + Menaquinone 8 + Nicotinamide adenine dinucleotide - reduced -> Menaquinol 8 + Nicotinamide adenine dinucleotide  (cytosol)
   Genes: WP_014231278.1 or WP_014232727.1 or WP_031779262.1

29. Trimethylamine N-oxide reductase (menaquinol 8)
   Menaquinol 8 [cytosol] + H+ [extracellular space] + Trimethylamine N-oxide [extracellular space] -> Menaquinone 8 [cytosol] + H2O [extracellular space] + Trimethylamine [extracellular space]
   Genes: (WP_020332960.1 and WP_020332961.1) or (WP_020335107.1 and WP_024372614.1)

30. NADH dehydrogenase (menaquinone-8 & 2 protons), EC 1.6.5.3
   3 H+ [cytosol] + Menaquinone 8 [cytosol] + Nicotinamide adenine dinucleotide - reduced [cytosol] -> Menaquinol 8 [cytosol] + Nicotinamide adenine dinucleotide [cytosol] + 2 H+ [extracellular space]
   Genes: WP_031779262.1

31. Trimethylamine N-oxide reductase (menaquinol 8) (periplasm)
   Menaquinol 8 [cytosol] + H+ [periplasm] + Trimethylamine N-oxide [periplasm] -> Menaquinone 8 [cytosol] + H2O [periplasm] + Trimethylamine [periplasm]
   Genes: WP_020335107.1 or WP_024372614.1 or (WP_020332960.1 and WP_020332961.1) or (WP_020335107.1 and WP_024372614.1)

32. NADPH Quinone Reductase (Menaquinone-8)
   H+ + Menaquinone 8 + Nicotinamide adenine dinucleotide phosphate - reduced -> Menaquinol 8 + Nicotinamide adenine dinucleotide phosphate  (cytosol)
   Genes: WP_014232727.1

33. Dimethyl sulfoxide reductase (Demethylmenaquinol 8)
   2-Demethylmenaquinol 8 [cytosol] + Dimethyl sulfoxide [extracellular space] -> 2-Demethylmenaquinone 8 [cytosol] + Dimethyl sulfide [extracellular space] + H2O [extracellular space]
   Genes: WP_020335107.1 and WP_024372614.1

34. NADH dehydrogenase (demethylmenaquinone-8 & 2.8 protons), EC 1.6.5.3
   2-Demethylmenaquinone 8 [cytosol] + 3.8 H+ [cytosol] + Nicotinamide adenine dinucleotide - reduced [cytosol] -> 2-Demethylmenaquinol 8 [cytosol] + Nicotinamide adenine dinucleotide [cytosol] + 2.8 H+ [extracellular space]
   Genes: WP_031779262.1

35. Dimethyl sulfoxide reductase (Demethylmenaquinol 8) (periplasm)
   2-Demethylmenaquinol 8 [cytosol] + Dimethyl sulfoxide [periplasm] -> 2-Demethylmenaquinone 8 [cytosol] + Dimethyl sulfide [periplasm] + H2O [periplasm]
   Genes: WP_020335107.1 or WP_024372614.1 or (WP_020335107.1 and WP_024372614.1)

36. NADH dehydrogenase (demethylmenaquinone-8 & 0 protons)
   2-Demethylmenaquinone 8 + H+ + Nicotinamide adenine dinucleotide - reduced -> 2-Demethylmenaquinol 8 + Nicotinamide adenine dinucleotide  (cytosol)
   Genes: WP_014231278.1 or WP_031779262.1

37. Trimethylamine N-oxide reductase (demethylmenaquinol 8)
   2-Demethylmenaquinol 8 [cytosol] + H+ [extracellular space] + Trimethylamine N-oxide [extracellular space] -> 2-Demethylmenaquinone 8 [cytosol] + H2O [extracellular space] + Trimethylamine [extracellular space]
   Genes: (WP_020332960.1 and WP_020332961.1) or (WP_020335107.1 and WP_024372614.1)

38. Trimethylamine N-oxide reductase (demethylmenaquinol 8) (periplasm)
   2-Demethylmenaquinol 8 [cytosol] + H+ [periplasm] + Trimethylamine N-oxide [periplasm] -> 2-Demethylmenaquinone 8 [cytosol] + H2O [periplasm] + Trimethylamine [periplasm]
   Genes: WP_020335107.1 or WP_024372614.1 or (WP_020332960.1 and WP_020332961.1) or (WP_020335107.1 and WP_024372614.1)

39. Fumarate reductase
   Fumarate + Ubiquinol-8 -> Ubiquinone-8 + Succinate  (cytosol)
   Genes: WP_014233228.1 and WP_014233229.1 and WP_020336198.1 and WP_020336199.1

40. Succinate dehydrogenase (irreversible)
   Ubiquinone-8 + Succinate -> Fumarate + Ubiquinol-8  (cytosol)
   Genes: (WP_014231146.1 and WP_014231148.1 and WP_014231149.1) or (WP_014231147.1 and WP_014231148.1 and WP_014231149.1) or (WP_014231146.1 and WP_014231147.1 and WP_014231148.1 and WP_014231149.1)